L-threonine biosynthesis in Stieleria neptunia

Class: Amino-acid biosynthesis. Proteins placed by automatic annotation (unreviewed entries).

Sub-pathway: L-threonine from L-aspartate
Step 1 of 5: aspartate kinase (EC 2.7.2.4). Genes: lysC (Enr13x_56270, A0A518HY16)
  L-aspartate + ATP = 4-phospho-L-aspartate + ADP [RHEA:23776]
Step 2 of 5: aspartate-semialdehyde dehydrogenase (EC 1.2.1.11). Genes: asd (Enr13x_66980, A0A518I0Z0)
  L-aspartate 4-semialdehyde + phosphate + NADP(+) = 4-phospho-L-aspartate + NADPH + H(+) [RHEA:24284]
Step 3 of 5: homoserine dehydrogenase (EC 1.1.1.3). Genes: hom (Enr13x_45820, A0A518HV86)
  L-homoserine + NADP(+) = L-aspartate 4-semialdehyde + NADPH + H(+) [RHEA:15761]
